# Valine, leucine and isoleucine degradation - Lacipirellula limnantheis
KEGG pathway llh00280
Organism: Lacipirellula limnantheis (Prokaryotes > Bacteria > Planctomycetota > Lacipirellula)
Derived from the reference map by orthology, which does not show that the pathway is active here.
Class: Metabolism > Amino acid metabolism

Leucine degradation, leucine => acetoacetate + acetyl-CoA (module M00036, partly present):
1. L-Leucine <=> 4-Methyl-2-oxopentanoate. L-Leucine + 2-Oxoglutarate <=> 4-Methyl-2-oxopentanoate + L-Glutamate (R01090, EC 2.6.1.42). Catalysed by branched-chain amino acid aminotransferase: ilvE_1 (I41_16790), ilvE_2 (I41_17330), ilvE_3 (I41_39660).
2. 4-Methyl-2-oxopentanoate + Enzyme N6-(lipoyl)lysine => [Dihydrolipoyllysine-residue (2-methylpropanoyl)transferase] S-(3-methylbutanoyl)dihydrolipoyllysine. Reaction R07601 then R07602. No gene is listed for this step.
3. [Dihydrolipoyllysine-residue (2-methylpropanoyl)transferase] S-(3-methylbutanoyl)dihydrolipoyllysine => 3-Methylbutanoyl-CoA + Enzyme N6-(dihydrolipoyl)lysine. Reaction R04097. No gene is listed for this step.
4. Enzyme N6-(dihydrolipoyl)lysine => Enzyme N6-(lipoyl)lysine. Enzyme N6-(dihydrolipoyl)lysine + NAD+ <=> Enzyme N6-(lipoyl)lysine + NADH + H+ (R07618, EC 1.8.1.4). Catalysed by dihydrolipoyl dehydrogenase: lpdA (I41_53950).
5. From the product of step 3: 3-Methylbutanoyl-CoA => 3-Methylcrotonyl-CoA. 3-Methylbutanoyl-CoA + FAD <=> 3-Methylcrotonyl-CoA + FADH2 (R04095, EC 1.3.8.7). Catalysed by acyl-CoA dehydrogenase: bbsG (I41_48660).
6. 3-Methylcrotonyl-CoA => 3-Methylglutaconyl-CoA. Reaction R04138. No gene is listed for this step.
7. 3-Methylglutaconyl-CoA <=> (S)-3-Hydroxy-3-methylglutaryl-CoA. (S)-3-Hydroxy-3-methylglutaryl-CoA <=> 3-Methylglutaconyl-CoA + H2O (R02085, EC 4.2.1.18). Catalysed by methylglutaconyl-CoA hydratase: paaF (I41_16740).
8. (S)-3-Hydroxy-3-methylglutaryl-CoA => Acetoacetate. Reaction R01360. No gene is listed for this step.

Propanoyl-CoA metabolism, propanoyl-CoA => succinyl-CoA (module M00741, partly present):
1. Propanoyl-CoA => (S)-Methylmalonyl-CoA. Reaction R01859. No gene is listed for this step.
2. (S)-Methylmalonyl-CoA <=> (R)-Methylmalonyl-CoA. (R)-Methylmalonyl-CoA <=> (S)-Methylmalonyl-CoA (R02765, EC 5.1.99.1). Catalysed by methylmalonyl-CoA/ethylmalonyl-CoA epimerase: I41_49060.
3. (R)-Methylmalonyl-CoA <=> Succinyl-CoA (R00833, EC 5.4.99.2). Catalysed by methylmalonyl-CoA mutase, N-terminal domain: scpA_3 (I41_49050); methylmalonyl-CoA mutase, C-terminal domain: scpA_2 (I41_49030).

Further reactions:
(S)-2-Methylbutanoyl-CoA => 2-Methylbut-2-enoyl-CoA. (S)-2-Methylbutanoyl-CoA + Acceptor <=> 2-Methylbut-2-enoyl-CoA + Reduced acceptor (R03172, EC 1.3.8.1, 1.3.8.7). Catalysed by butyryl-CoA dehydrogenase: mmgC_2 (I41_20780); acyl-CoA dehydrogenase: bbsG.
2-Methylbut-2-enoyl-CoA => (2S,3S)-3-Hydroxy-2-methylbutanoyl-CoA. (2S,3S)-3-Hydroxy-2-methylbutanoyl-CoA <=> 2-Methylbut-2-enoyl-CoA + H2O (R04204, EC 4.2.1.17). Catalysed by 3-hydroxyacyl-CoA dehydrogenase / enoyl-CoA hydratase / 3-hydroxybutyryl-CoA epimerase / enoyl-CoA isomerase: fadB (I41_00300).
(2S,3S)-3-Hydroxy-2-methylbutanoyl-CoA <=> 2-Methylacetoacetyl-CoA. (2S,3S)-3-Hydroxy-2-methylbutanoyl-CoA + NAD+ <=> 2-Methylacetoacetyl-CoA + NADH + H+ (R04203, EC 1.1.1.35). Catalysed by 3-hydroxyacyl-CoA dehydrogenase / enoyl-CoA hydratase / 3-hydroxybutyryl-CoA epimerase / enoyl-CoA isomerase: fadB.
2-Methylacetoacetyl-CoA => Propanoyl-CoA + Acetyl-CoA. Propanoyl-CoA + Acetyl-CoA <=> CoA + 2-Methylacetoacetyl-CoA (R00927, EC 2.3.1.16). Catalysed by acetyl-CoA acyltransferase: fadA (I41_00290).
Acetyl-CoA <=> Acetoacetyl-CoA. 2 Acetyl-CoA <=> CoA + Acetoacetyl-CoA (R00238, EC 2.3.1.16). Catalysed by acetyl-CoA acyltransferase: fadA.
2-Methylpropanoyl-CoA => 2-Methylprop-2-enoyl-CoA. 2-Methylpropanoyl-CoA + Acceptor <=> 2-Methylprop-2-enoyl-CoA + Reduced acceptor (R02661, EC 1.3.8.1, 1.3.8.7). Catalysed by butyryl-CoA dehydrogenase: mmgC_2; acyl-CoA dehydrogenase: bbsG.
2-Methylprop-2-enoyl-CoA => (S)-3-Hydroxyisobutyryl-CoA. 2-Methylprop-2-enoyl-CoA + H2O <=> (S)-3-Hydroxyisobutyryl-CoA (R04224, EC 4.2.1.17). Catalysed by 3-hydroxyacyl-CoA dehydrogenase / enoyl-CoA hydratase / 3-hydroxybutyryl-CoA epimerase / enoyl-CoA isomerase: fadB.
(S)-Methylmalonate semialdehyde => Methylmalonate. (S)-Methylmalonate semialdehyde + NAD+ + H2O <=> Methylmalonate + NADH + H+ (R03869, EC 1.2.1.3). Catalysed by aldehyde dehydrogenase (NAD+): puuC (I41_17990).
3-Methylcrotonyl-CoA <=> 3-Hydroxyisovaleryl-CoA. 3-Hydroxyisovaleryl-CoA <=> 3-Methylcrotonyl-CoA + H2O (R04137, EC 4.2.1.17). Catalysed by 3-hydroxyacyl-CoA dehydrogenase / enoyl-CoA hydratase / 3-hydroxybutyryl-CoA epimerase / enoyl-CoA isomerase: fadB.
L-Valine <=> 3-Methyl-2-oxobutanoic acid. L-Valine + 2-Oxoglutarate <=> 3-Methyl-2-oxobutanoic acid + L-Glutamate (R01214, EC 2.6.1.42). Catalysed by branched-chain amino acid aminotransferase: ilvE_1, ilvE_2, ilvE_3.
2-Methyl-3-oxopropanoate => Propanoyl-CoA. 2-Methyl-3-oxopropanoate + CoA + NAD+ <=> Propanoyl-CoA + CO2 + NADH + H+ (R00922, EC 1.2.1.27). Catalysed by malonate-semialdehyde dehydrogenase (acetylating) / methylmalonate-semialdehyde dehydrogenase: mmsA (I41_18770).
L-Isoleucine <=> (S)-3-Methyl-2-oxopentanoic acid. L-Isoleucine + 2-Oxoglutarate <=> (S)-3-Methyl-2-oxopentanoic acid + L-Glutamate (R02199, EC 2.6.1.42). Catalysed by branched-chain amino acid aminotransferase: ilvE_1, ilvE_2, ilvE_3.
L-3-Aminoisobutanoate <=> (S)-Methylmalonate semialdehyde. L-3-Aminoisobutanoate + 2-Oxoglutarate <=> (S)-Methylmalonate semialdehyde + L-Glutamate (R04188, EC 2.6.1.22). Catalysed by 4-aminobutyrate aminotransferase / (S)-3-amino-2-methylpropionate transaminase / 5-aminovalerate transaminase: argD_2 (I41_30630), davT_1 (I41_47520).
